EMBL GEMs Aquimarina muelleri DSM 19832: Nitrogen metabolism
Organism: Aquimarina muelleri DSM 19832
10 reactions and 6 genes.
The model file names no subsystems; reactions are grouped by the subsystem or pathway that their identifiers have in BiGG, VMH, KEGG or MetaCyc, so a group may be only a fragment of its pathway.

1. Allantoinase, EC 3.5.2.5
   Allantoin + H2O → Allantoate + H+  (cytosol)
   Genes: WP_027412606.1

2. GLYCL 2, EC 2.1.2.10
   CO2 + 5,10-Methylenetetrahydrofolate + NADH + Ammonium → Glycine + NAD+ + 5,6,7,8-Tetrahydrofolate  (cytosol)
   Genes: WP_027411103.1

3. Carboxylic acid dissociation
   CO2 + H2O ⇌ Carbonic acid  (cytosol)
   Genes: WP_027413792.1

4. Nitrate reductase (Ubiquinol-8)
   Ubiquinol-8 [cytosol] + Nitrate [periplasm] → Ubiquinone-8 [cytosol] + H2O [periplasm] + Nitrite [periplasm]

5. Nitrite Reductase (Ubiquinole-8, periplasm)
   3 Ubiquinol-8 [cytosol] + 2 H+ [periplasm] + Nitrite [periplasm] → 3 Ubiquinone-8 [cytosol] + 2 H2O [periplasm] + Ammonium [periplasm]

6. Nitric oxide dioxygenase, EC 1.14.12.17
   NADH + 2 Nitric oxide + 2 O2 → H+ + NAD+ + 2 Nitrate  (cytosol)
   Genes: WP_027411796.1

7. Nitrate reductase (Cytochrome c) periplasmic
   4 H+ [cytosol] + Nitrate [cytosol] + 2 Ferrocytochrome C [cytosol] → H2O [cytosol] + Nitrite [cytosol] + 2 H+ [periplasm] + 2 Ferricytochrome c [cytosol]

8. Nitric oxide dioxygenase, EC 1.14.12.17
   NADPH + 2 Nitric oxide + 2 O2 → H+ + NADP+ + 2 Nitrate  (cytosol)
   Genes: WP_027411796.1

9. Nitric Oxide reductase (cytochrome b) periplasmic
   Menaquinol 8 [cytosol] + 2 Nitric oxide [periplasm] → Menaquinone 8 [cytosol] + H2O [periplasm] + Nitrous oxide [periplasm]
   Genes: WP_027413208.1

10. Ureidoglycolate hydrolase, EC 3.5.3.19
   2 H+ + H2O + (-)-Ureidoglycolate → CO2 + Glyoxylate + 2 Ammonium  (cytosol)
   Genes: WP_027414097.1

Genes: WP_027412606.1, WP_027411103.1, WP_027413792.1, WP_027411796.1, WP_027413208.1, WP_027414097.1